Pathway: O-Antigen nucleotide sugar biosynthesis - Psychrobacillus sp. AK 1817
KEGG pathway psyh00541
Organism: Psychrobacillus sp. AK 1817 (Prokaryotes > Bacteria > Bacilli > Psychrobacillus)
Derived from the reference map by orthology, which does not show that the pathway is active here.
Class: Metabolism > Glycan biosynthesis and metabolism

[UDP-ManNAc3NAcA biosynthesis, UDP-GlcNAc => UDP-ManNAc3NAcA (module M01035, complete in this genome)]
(1) UDP-N-acetyl-alpha-D-glucosamine => UDP-N-acetyl-2-amino-2-deoxy-D-glucuronate. UDP-N-acetyl-alpha-D-glucosamine + 2 NAD+ + H2O <=> UDP-N-acetyl-2-amino-2-deoxy-D-glucuronate + 2 NADH + 2 H+ (R00421, EC 1.1.1.136). Catalysed by UDP-N-acetyl-D-glucosamine dehydrogenase: D0S48_07345, D0S48_08215.
(2) UDP-N-acetyl-2-amino-2-deoxy-D-glucuronate => UDP-2-acetamido-2-deoxy-alpha-D-ribo-hex-3-uluronate. UDP-N-acetyl-2-amino-2-deoxy-D-glucuronate + NAD+ <=> UDP-2-acetamido-2-deoxy-alpha-D-ribo-hex-3-uluronate + NADH + H+ (R10140, EC 1.1.1.335). Catalysed by UDP-N-acetyl-2-amino-2-deoxyglucuronate dehydrogenase: D0S48_07970.
(3) UDP-2-acetamido-2-deoxy-alpha-D-ribo-hex-3-uluronate => UDP-2-acetamido-3-amino-2,3-dideoxy-alpha-D-glucuronate. UDP-2-acetamido-2-deoxy-alpha-D-ribo-hex-3-uluronate + L-Glutamate <=> UDP-2-acetamido-3-amino-2,3-dideoxy-alpha-D-glucuronate + 2-Oxoglutarate (R10141, EC 2.6.1.98). Catalysed by UDP-2-acetamido-2-deoxy-ribo-hexuluronate aminotransferase: D0S48_08205.
(4) UDP-2-acetamido-3-amino-2,3-dideoxy-alpha-D-glucuronate => UDP-2,3-diacetamido-2,3-dideoxy-alpha-D-glucuronate. Acetyl-CoA + UDP-2-acetamido-3-amino-2,3-dideoxy-alpha-D-glucuronate <=> CoA + UDP-2,3-diacetamido-2,3-dideoxy-alpha-D-glucuronate (R10100, EC 2.3.1.201). Catalysed by UDP-2-acetamido-3-amino-2,3-dideoxy-glucuronate N-acetyltransferase: D0S48_08210.
(5) UDP-2,3-diacetamido-2,3-dideoxy-alpha-D-glucuronate <=> UDP-2,3-diacetamido-2,3-dideoxy-alpha-D-mannuronate (R09600, EC 5.1.3.23). Catalysed by UDP-GlcNAc3NAcA epimerase: D0S48_07325.

[Further reactions]
  UDP-N-acetyl-alpha-D-glucosamine => UDP-2-acetamido-2,6-dideoxy-beta-L-arabino-hexos-4-ulose. UDP-N-acetyl-alpha-D-glucosamine <=> UDP-2-acetamido-2,6-dideoxy-beta-L-arabino-hexos-4-ulose + H2O (R09697, EC 4.2.1.115). Catalysed by UDP-N-acetylglucosamine 4,6-dehydratase: pseB (D0S48_07160).
  UDP-N-acetyl-alpha-D-glucosamine => UDP-2-acetamido-4-dehydro-2,6-dideoxyglucose. UDP-N-acetyl-alpha-D-glucosamine <=> UDP-2-acetamido-4-dehydro-2,6-dideoxyglucose + H2O (R10266, EC 4.2.1.135). Catalysed by UDP-N-acetylglucosamine 4,6-dehydratase: D0S48_08255.
  UDP-2,4-bis(acetamido)-2,4,6-trideoxy-beta-L-altropyranose => 2,4-Bis(acetamido)-2,4,6-trideoxy-beta-L-altropyranose. UDP-2,4-bis(acetamido)-2,4,6-trideoxy-beta-L-altropyranose + H2O <=> 2,4-Bis(acetamido)-2,4,6-trideoxy-beta-L-altropyranose + UDP (R09834, EC 3.6.1.57). Catalysed by UDP-2,4-diacetamido-2,4,6-trideoxy-beta-L-altropyranose hydrolase: pseG (D0S48_07145).
  D-glycero-beta-D-manno-Heptose 1,7-bisphosphate => D-glycero-beta-D-manno-Heptose 1-phosphate. D-glycero-beta-D-manno-Heptose 1,7-bisphosphate + H2O <=> D-glycero-beta-D-manno-Heptose 1-phosphate + Orthophosphate (R05647, EC 3.1.3.82). Catalysed by D-glycero-D-manno-heptose 1,7-bisphosphate phosphatase: D0S48_04125.
  D-glycero-alpha-D-manno-Heptose 1,7-bisphosphate => D-glycero-alpha-D-manno-Heptose 1-phosphate. D-glycero-alpha-D-manno-Heptose 1,7-bisphosphate + H2O <=> D-glycero-alpha-D-manno-Heptose 1-phosphate + Orthophosphate (R09771, EC 3.1.3.83). Catalysed by D-glycero-D-manno-heptose 1,7-bisphosphate phosphatase: D0S48_04125.
  GDP-4-dehydro-6-deoxy-D-mannose => GDP-4-amino-4,6-dideoxy-alpha-D-mannose. GDP-4-amino-4,6-dideoxy-alpha-D-mannose + 2-Oxoglutarate <=> GDP-4-dehydro-6-deoxy-D-mannose + L-Glutamate (R10460, EC 2.6.1.102). Catalysed by perosamine synthetase: D0S48_03995, pseC (D0S48_07155).
  UDP-N-acetyl-alpha-D-glucosamine <=> UDP-N-acetyl-D-mannosamine (R00420, EC 5.1.3.14). Catalysed by UDP-N-acetylglucosamine 2-epimerase (non-hydrolysing): D0S48_02125.
  N-Acetylneuraminate => N-Acetyl-D-mannosamine. N-Acetylneuraminate <=> N-Acetyl-D-mannosamine + Pyruvate (R01811, EC 4.1.3.3). Catalysed by N-acetylneuraminate lyase: D0S48_20480.
  D-Glucose 1-phosphate <=> UDP-glucose. UTP + D-Glucose 1-phosphate <=> Diphosphate + UDP-glucose (R00289, EC 2.7.7.9). Catalysed by UTP--glucose-1-phosphate uridylyltransferase: galU (D0S48_07305).
  N-Acetyl-alpha-D-glucosamine 1-phosphate => UDP-N-acetyl-alpha-D-glucosamine. UTP + N-Acetyl-alpha-D-glucosamine 1-phosphate <=> Diphosphate + UDP-N-acetyl-alpha-D-glucosamine (R00416, EC 2.7.7.23). Catalysed by bifunctional UDP-N-acetylglucosamine pyrophosphorylase / glucosamine-1-phosphate N-acetyltransferase: glmU (D0S48_12030).

[Modules complete in this genome]
  UDP-ManNAc3NAcA biosynthesis, UDP-GlcNAc => UDP-ManNAc3NAcA (M01035)
